Organism: Acidocella aminolytica 101 = DSM 11237. Proteins placed by automatic annotation (unreviewed entries).

Sub-pathway: D-ribose 5-phosphate from beta-D-ribopyranose
Step 2 of 2: ribokinase (EC 2.7.1.15). Genes: rbsK (Aam_021_030, A0A0D6PCP9)
  D-ribose + ATP = D-ribose 5-phosphate + ADP + H(+) [RHEA:13697]

Pathway: D-ribose degradation (carbohydrate metabolism) in Acidocella aminolytica 101 = DSM 11237.
